Organism: Xylella fastidiosa 9a5c. Proteins placed by automatic annotation (unreviewed entries).

Sub-pathway: prephenate from chorismate
Step 1 of 1: chorismate mutase (EC 5.4.99.5). Genes: XF_1141 (Q9PE87)
  chorismate = prephenate [RHEA:13897]
Step 1 of 1: chorismate mutase (EC 5.4.99.5); prephenate dehydratase (EC 4.2.1.51). Genes: XF_2325 (Q9PB20)
  chorismate = prephenate [RHEA:13897]
  prephenate + H(+) = 3-phenylpyruvate + CO2 + H2O [RHEA:21648]

Pathway: prephenate biosynthesis (metabolic intermediate biosynthesis) in Xylella fastidiosa 9a5c.
